One carbon pool by folate - Streptomyces nitrosporeus
KEGG pathway snk00670
Organism: Streptomyces nitrosporeus (Prokaryotes > Bacteria > Actinomycetota > Streptomyces)
Genes are placed on KEGG's reference pathway by orthology. The organism may not use every step.
Class: Metabolism > Metabolism of cofactors and vitamins

## C1-unit interconversion, prokaryotes (module M00140, partly present)
(1) Tetrahydrofolate <=> 5,10-Methylenetetrahydrofolate. 5,10-Methylenetetrahydrofolate + Glycine + H2O <=> Tetrahydrofolate + L-Serine (R00945, EC 2.1.2.1). Catalysed by glycine hydroxymethyltransferase: CP967_09545, CP967_10075, CP967_10425.
(2) 5,10-Methylenetetrahydrofolate <=> 5,10-Methenyltetrahydrofolate. 5,10-Methylenetetrahydrofolate + NADP+ <=> 5,10-Methenyltetrahydrofolate + NADPH (R01220, EC 1.5.1.5). Catalysed by methylenetetrahydrofolate dehydrogenase (NADP+) / methenyltetrahydrofolate cyclohydrolase: CP967_12840.
(3) 5,10-Methenyltetrahydrofolate <=> 10-Formyltetrahydrofolate. 5,10-Methenyltetrahydrofolate + H2O <=> 10-Formyltetrahydrofolate + H+ (R01655, EC 3.5.4.9). Catalysed by methylenetetrahydrofolate dehydrogenase (NADP+) / methenyltetrahydrofolate cyclohydrolase: CP967_12840.
(4) 10-Formyltetrahydrofolate <=> Tetrahydrofolate. Reaction R00943. No gene is listed for this step.

## Further reactions
- 5-Methyltetrahydrofolate <=> Tetrahydrofolate. 5-Methyltetrahydrofolate + L-Homocysteine <=> Tetrahydrofolate + L-Methionine (R00946, EC 2.1.1.13). Catalysed by 5-methyltetrahydrofolate--homocysteine methyltransferase: metH (CP967_28130).
- Tetrahydrofolate <=> 5,10-Methylenetetrahydrofolate. [Protein]-S8-aminomethyldihydrolipoyllysine + Tetrahydrofolate <=> Dihydrolipoylprotein + 5,10-Methylenetetrahydrofolate + Ammonia (R04125, EC 2.1.2.10). Catalysed by glycine cleavage system T protein (aminomethyltransferase): gcvT (CP967_09535).
- 5,10-Methylenetetrahydrofolate <=> Tetrahydrofolate. 5,10-Methylenetetrahydrofolate + dUMP + NADPH + H+ <=> Tetrahydrofolate + dTMP + NADP+ (R06613, EC 2.1.1.148). Catalysed by thymidylate synthase (FAD): CP967_07940.
- 5,10-Methylenetetrahydrofolate => 5-Methyltetrahydrofolate. 5-Methyltetrahydrofolate + NAD+ <=> 5,10-Methylenetetrahydrofolate + NADH + H+ (R07168, EC 1.5.1.54). Catalysed by methylenetetrahydrofolate reductase (NADH): metF (CP967_29410), metF (CP967_25530).
- 5,10-Methenyltetrahydrofolate => Folinic acid. Folinic acid <=> 5,10-Methenyltetrahydrofolate + H2O (R02300, EC 2.1.2.10). Catalysed by glycine cleavage system T protein (aminomethyltransferase): gcvT.
- Folinic acid => 5,10-Methenyltetrahydrofolate. ATP + Folinic acid + H+ <=> ADP + Orthophosphate + 5,10-Methenyltetrahydrofolate (R02301, EC 6.3.3.2). Catalysed by 5-formyltetrahydrofolate cyclo-ligase: CP967_20170, CP967_24870.
- 5,10-Methenyltetrahydrofolate => Tetrahydrofolate. 5'-Phosphoribosylglycinamide + 5,10-Methenyltetrahydrofolate + H2O <=> 5'-Phosphoribosyl-N-formylglycinamide + Tetrahydrofolate (R04326, EC 2.1.2.2). Catalysed by phosphoribosylglycinamide formyltransferase 1: CP967_12860.
- 10-Formyltetrahydrofolate => Tetrahydrofolate. 10-Formyltetrahydrofolate + H2O <=> Formate + Tetrahydrofolate (R00944, EC 3.5.1.10). Catalysed by formyltetrahydrofolate deformylase: purU (CP967_14180).
- 10-Formyltetrahydrofolate => Tetrahydrofolate. L-Methionyl-tRNA + 10-Formyltetrahydrofolate <=> Tetrahydrofolate + N-Formylmethionyl-tRNA (R03940, EC 2.1.2.9). Catalysed by methionyl-tRNA formyltransferase: CP967_29095.
- 10-Formyltetrahydrofolate <=> Tetrahydrofolate. 10-Formyltetrahydrofolate + 5'-Phosphoribosylglycinamide <=> Tetrahydrofolate + 5'-Phosphoribosyl-N-formylglycinamide (R04325, EC 2.1.2.2). Catalysed by phosphoribosylglycinamide formyltransferase 1: CP967_12860.
- 10-Formyltetrahydrofolate <=> Tetrahydrofolate. 10-Formyltetrahydrofolate + 1-(5'-Phosphoribosyl)-5-amino-4-imidazolecarboxamide <=> Tetrahydrofolate + 1-(5'-Phosphoribosyl)-5-formamido-4-imidazolecarboxamide (R04560, EC 2.1.2.3). Catalysed by phosphoribosylaminoimidazolecarboxamide formyltransferase / IMP cyclohydrolase: purH (CP967_12855).

## Modules complete in this genome
- Methionine degradation (M00035)
- Cysteine biosynthesis, homocysteine + serine => cysteine (M00338)
- Glycine cleavage system (M00621)
